AGORA2 Cutibacterium acnes ERR2221340: CoA synthesis
Organism: Cutibacterium acnes ERR2221340
8 reactions and 7 genes.

reaction | equation | compartment | EC | gene rule | PMID
ACPS1: acyl-carrier protein synthase | apoprotein + CoA -> acyl carrier protein + H+ + adenosine 3,5-bismonophosphate(4-) | cytosol | 2.7.8.7 | ERR2221340.contigs.RAST.CDS.359 | -
DPRr: 2 dehydropantoate 2 reductase | 2-Dehydropantoate + H+ + NADPH <-> NADP+ + (R)-Pantoate | cytosol | 1.1.1.169 | ERR2221340.contigs.RAST.CDS.1738 or ERR2221340.contigs.RAST.CDS.2146 | -
PNTK: Pantothenate Kinase | ATP + (R)-Pantothenate -> D-4-Phosphopantothenate + ADP + H+ | cytosol | 2.7.1.33 | ERR2221340.contigs.RAST.CDS.363 | -
PPNCL3: Phosphopantothenate-Cysteine Ligase | D-4-Phosphopantothenate + ATP + L-cysteine -> N-((R)-4-Phosphopantothenoyl)-L-cysteine + AMP + H+ + Diphosphate | cytosol | 6.3.2.-, 6.3.2.5 | ERR2221340.contigs.RAST.CDS.1933 | -
PPCDC: Phosphopantothenoylcysteine Decarboxylase | N-((R)-4-Phosphopantothenoyl)-L-cysteine + H+ -> CO2 + Pantetheine 4-phosphate | cytosol | 4.1.1.36 | ERR2221340.contigs.RAST.CDS.1933 and ERR2221340.contigs.RAST.CDS.1933 | -
PTPAT: Phosphopantetheine Adenylyltransferase (Ec 2.7.7.3) | ATP + H+ + Pantetheine 4-phosphate -> Dephospho-CoA + Diphosphate | cytosol | - | ERR2221340.contigs.RAST.CDS.185 | -
DPCOAK: Dephospho Coenzyme A Kinase | ATP + Dephospho-CoA -> ADP + CoA + H+ | cytosol | 2.7.1.24 | ERR2221340.contigs.RAST.CDS.2337 | -
r0671: (R)-4-Phosphopantothenate:L-Cysteine Ligase Ec:6.3.2.5 | D-4-Phosphopantothenate + CTP + L-cysteine -> N-((R)-4-Phosphopantothenoyl)-L-cysteine + CMP + H+ + Diphosphate | cytosol | 6.3.2.5 | ERR2221340.contigs.RAST.CDS.1933 | -